# Asip
Organism: Rattus norvegicus (translated from human by orthology)
Identifier: F1LQS7

Regulation collected from pathway and interaction resources:
- Signalling regulators without a cited paper, each activates Asip: A0A0G2K9X6, A0A8I6APZ5, A0A9K3Y872, Cfb, Nod2, Prkci, Q6MG79 [KEGG]
- A0A0G2JSI8 regulates transcription of Asip [HTRIdb; PMID 20610535]
- Nfe2 induces transcription of Asip [NTNU.Curated; PMID 8645254]
- Binding partners, no direction known: Foxo1 [KEGG]